# Pantothenate and CoA biosynthesis - Pseudomonas xantholysinigenes
KEGG pathway pxn00770
Organism: Pseudomonas xantholysinigenes (Prokaryotes > Bacteria > other Gammaproteobacteria > Pseudomonas)
Derived from the reference map by orthology, which does not show that the pathway is active here.
Only part of this genome's gene assignments is listed here.
Class: Metabolism > Metabolism of cofactors and vitamins

Coenzyme A biosynthesis, pantothenate => CoA (module M00120, complete in this genome)
(1) Pantothenate => D-4'-Phosphopantothenate. ATP + Pantothenate <=> ADP + D-4'-Phosphopantothenate (R03018, EC 2.7.1.33). Catalysed by type III pantothenate kinase: HU772_002370.
(2) D-4'-Phosphopantothenate => (R)-4'-Phosphopantothenoyl-L-cysteine. CTP + D-4'-Phosphopantothenate + L-Cysteine <=> CMP + Diphosphate + (R)-4'-Phosphopantothenoyl-L-cysteine (R04231, EC 6.3.2.5). Catalysed by phosphopantothenoylcysteine decarboxylase / phosphopantothenate---cysteine ligase: coaBC (HU772_024330).
(3) (R)-4'-Phosphopantothenoyl-L-cysteine => Pantetheine 4'-phosphate. (R)-4'-Phosphopantothenoyl-L-cysteine <=> Pantetheine 4'-phosphate + CO2 (R03269, EC 4.1.1.36). Catalysed by phosphopantothenoylcysteine decarboxylase / phosphopantothenate---cysteine ligase: coaBC.
(4) Pantetheine 4'-phosphate <=> Dephospho-CoA. ATP + Pantetheine 4'-phosphate <=> Diphosphate + Dephospho-CoA (R03035, EC 2.7.7.3). Catalysed by pantetheine-phosphate adenylyltransferase: coaD (HU772_023455).
(5) Dephospho-CoA => CoA. ATP + Dephospho-CoA <=> ADP + CoA (R00130, EC 2.7.1.24). Catalysed by dephospho-CoA kinase: coaE (HU772_003900).

Pyrimidine degradation, uracil => beta-alanine, thymine => 3-aminoisobutanoate (module M00046, complete in this genome)
(1) Uracil <=> 5,6-Dihydrouracil. 5,6-Dihydrouracil + NAD+ <=> Uracil + NADH + H+ (R00977, EC 1.3.1.1). Catalysed by dihydropyrimidine dehydrogenase (NAD+) subunit PreT: HU772_009790; dihydropyrimidine dehydrogenase (NAD+) subunit PreA: preA (HU772_009795).
(2) 5,6-Dihydrouracil => 3-Ureidopropionate. 5,6-Dihydrouracil + H2O <=> 3-Ureidopropionate (R02269, EC 3.5.2.2). Catalysed by dihydropyrimidinase: hydA (HU772_009785).
(3) 3-Ureidopropionate => beta-Alanine. 3-Ureidopropionate + H2O <=> beta-Alanine + CO2 + Ammonia (R00905, EC 3.5.1.6). Catalysed by beta-ureidopropionase / N-carbamoyl-L-amino-acid hydrolase: HU772_009775.
(4) New starting compound: Thymine => (R)-5,6-Dihydrothymine. (R)-5,6-Dihydrothymine + NAD+ <=> Thymine + NADH + H+ (R11026, EC 1.3.1.1). Catalysed by dihydropyrimidine dehydrogenase (NAD+) subunit PreT: HU772_009790; dihydropyrimidine dehydrogenase (NAD+) subunit PreA: preA.
(5) (R)-5,6-Dihydrothymine => (R)-3-Ureidoisobutyrate. (R)-5,6-Dihydrothymine + H2O <=> (R)-3-Ureidoisobutyrate (R03055, EC 3.5.2.2). Catalysed by dihydropyrimidinase: hydA.
(6) (R)-3-Ureidoisobutyrate => (R)-3-Amino-2-methylpropanoate. (R)-3-Ureidoisobutyrate + H2O <=> (R)-3-Amino-2-methylpropanoate + CO2 + Ammonia (R04666, EC 3.5.1.6). Catalysed by beta-ureidopropionase / N-carbamoyl-L-amino-acid hydrolase: HU772_009775.

Pantothenate biosynthesis, valine/L-aspartate => pantothenate (module M00119, partly present)
(1) L-Valine <=> 3-Methyl-2-oxobutanoic acid. L-Valine + 2-Oxoglutarate <=> 3-Methyl-2-oxobutanoic acid + L-Glutamate (R01214, EC 2.6.1.42). Catalysed by branched-chain amino acid aminotransferase: HU772_014175.
(2) 3-Methyl-2-oxobutanoic acid => 2-Dehydropantoate. 5,10-Methylenetetrahydrofolate + 3-Methyl-2-oxobutanoic acid + H2O <=> Tetrahydrofolate + 2-Dehydropantoate (R01226, EC 2.1.2.11). Catalysed by 3-methyl-2-oxobutanoate hydroxymethyltransferase: panB (HU772_003580), panB (HU772_013305).
(3) 2-Dehydropantoate <=> (R)-Pantoate. (R)-Pantoate + NADP+ <=> 2-Dehydropantoate + NADPH + H+ (R02472, EC 1.1.1.169). Catalysed by 2-dehydropantoate 2-reductase: HU772_004745, HU772_008915.
(4) New starting compound: L-Aspartate => beta-Alanine. Reaction R00489.
(5) (R)-Pantoate + beta-Alanine => Pantothenate. ATP + (R)-Pantoate + beta-Alanine <=> AMP + Diphosphate + Pantothenate (R02473, EC 6.3.2.1). Catalysed by pantoate--beta-alanine ligase: panC (HU772_003575).

Further reactions
* Pantetheine 4'-phosphate <=> Dephospho-CoA. Dephospho-CoA + H2O <=> Pantetheine 4'-phosphate + AMP (R03036, EC 3.6.1.9). Catalysed by nucleoside triphosphate diphosphatase: mazG (HU772_006210).
* CoA + Apo-[acyl-carrier protein] => Acyl-carrier protein + Adenosine 3',5'-bisphosphate. CoA + Apo-[acyl-carrier protein] <=> Adenosine 3',5'-bisphosphate + Acyl-carrier protein (R01625, EC 2.7.8.7). Catalysed by enterobactin synthetase component D / holo-[acyl-carrier protein] synthase: HU772_006090.
* Acyl-carrier protein => Pantetheine 4'-phosphate + Apo-[acyl-carrier protein]. Acyl-carrier protein + H2O <=> Pantetheine 4'-phosphate + Apo-[acyl-carrier protein] (R01623, EC 3.1.4.14). Catalysed by acyl carrier protein phosphodiesterase: HU772_004910.
* Pyruvate => (S)-2-Acetolactate. (S)-2-Acetolactate + CO2 <=> 2 Pyruvate (R00226, EC 2.2.1.6). Catalysed by acetolactate synthase I/II/III large subunit: HU772_003685, HU772_005185, HU772_006010; acetolactate synthase I/III small subunit: ilvN (HU772_003690).
* (S)-2-Acetolactate => (R)-2,3-Dihydroxy-3-methylbutanoate. (R)-2,3-Dihydroxy-3-methylbutanoate + NADP+ <=> (S)-2-Acetolactate + NADPH + H+ (R04439, EC 1.1.1.86). Catalysed by ketol-acid reductoisomerase: ilvC (HU772_003695).
* (R)-2,3-Dihydroxy-3-methylbutanoate => 3-Methyl-2-oxobutanoic acid. (R)-2,3-Dihydroxy-3-methylbutanoate <=> 3-Methyl-2-oxobutanoic acid + H2O (R04441, EC 4.2.1.9). Catalysed by dihydroxy-acid dehydratase: ilvD (HU772_023485).
* Pantetheine => Pantetheine 4'-phosphate. ATP + Pantetheine <=> ADP + Pantetheine 4'-phosphate (R02971, EC 2.7.1.33). Catalysed by type III pantothenate kinase: HU772_002370.
* N-((R)-Pantothenoyl)-L-cysteine => (R)-4'-Phosphopantothenoyl-L-cysteine. ATP + N-((R)-Pantothenoyl)-L-cysteine <=> ADP + (R)-4'-Phosphopantothenoyl-L-cysteine (R04391, EC 2.7.1.33). Catalysed by type III pantothenate kinase: HU772_002370.

Modules complete in this genome
* Valine/isoleucine biosynthesis, pyruvate => valine / 2-oxobutanoate => isoleucine (M00019)
* Pyrimidine degradation, uracil => beta-alanine, thymine => 3-aminoisobutanoate (M00046)
* Coenzyme A biosynthesis, pantothenate => CoA (M00120)
